# Styrene degradation - Aerococcus urinae
KEGG pathway aun00643
Organism: Aerococcus urinae (Prokaryotes > Bacteria > Bacilli > Aerococcus)
Genes are placed on KEGG's reference pathway by orthology. The organism may not use every step.
Only part of this genome's gene assignments is listed here.
Class: Metabolism > Xenobiotics biodegradation and metabolism

## Reactions
- Lactoyl-CoA => (S)-Lactate. Lactoyl-CoA + Acetate <=> (S)-Lactate + Acetyl-CoA (R05508, EC 2.8.3.1). Catalysed by propionate CoA-transferase: AWM73_04100.
- Acrylamide => Acrylic acid. Acrylic acid + Ammonia <=> Acrylamide + H2O (R05551, EC 3.5.1.4). Catalysed by amidase: AWM73_00930.
- 2-Phenylacetamide => Phenylacetic acid. 2-Phenylacetamide + H2O <=> Phenylacetic acid + Ammonia (R02540, EC 3.5.1.4). Catalysed by amidase: AWM73_00930.
